A KEGG organism pathway
Organism: Burkholderia glumae BGR1 (Prokaryotes > Bacteria > Betaproteobacteria > Burkholderia)
Derived from the reference map by orthology, which does not show that the pathway is active here.

Reaction sequence 1
1. L-Tyrosine <=> 3-(4-Hydroxyphenyl)pyruvate. L-Tyrosine + 2-Oxoglutarate <=> 3-(4-Hydroxyphenyl)pyruvate + L-Glutamate (R00734, EC 2.6.1.57, 2.6.1.9). Catalysed by histidinol-phosphate aminotransferase: bglu_1g03320, bglu_1g31350; aromatic-amino-acid transaminase: bglu_1g25550, bglu_2g12520.
2. 3-(4-Hydroxyphenyl)pyruvate => Homogentisate. 3-(4-Hydroxyphenyl)pyruvate + Oxygen <=> Homogentisate + CO2 (R02521, EC 1.13.11.27). Catalysed by 4-hydroxyphenylpyruvate dioxygenase: bglu_1g02320, bglu_2g11610.
3. Homogentisate => 4-Maleylacetoacetate. Homogentisate + Oxygen <=> 4-Maleylacetoacetate (R02519, EC 1.13.11.5). Catalysed by homogentisate 1,2-dioxygenase: bglu_2g18620.
4. 4-Maleylacetoacetate <=> 4-Fumarylacetoacetate (R03181, EC 5.2.1.2). Catalysed by maleylacetoacetate isomerase: bglu_2g18600.
5. 4-Fumarylacetoacetate => Acetoacetate + Fumarate. Acetoacetate + Fumarate <=> 4-Fumarylacetoacetate + H2O (R01364, EC 3.7.1.2). Catalysed by fumarylacetoacetase: bglu_2g18610; fumarylacetoacetate (FAA) hydrolase: bglu_1g32240.

Further reactions
- 3,4-Dihydroxyphenylacetaldehyde => 3,4-Dihydroxyphenylacetate. 3,4-Dihydroxyphenylacetaldehyde + NAD+ + H2O <=> 3,4-Dihydroxyphenylacetate + NADH + H+ (R03300, EC 1.2.1.39). Catalysed by phenylacetaldehyde dehydrogenase: bglu_2g00820, bglu_2g00850.
- Tyramine => 4-Hydroxyphenylacetaldehyde. Tyramine + H2O + Oxygen <=> 4-Hydroxyphenylacetaldehyde + Ammonia + Hydrogen peroxide (R02382, EC 1.4.3.-). Catalysed by tyramine oxidase subunit A: bglu_2g01040; tyramine oxidase subunit B: bglu_2g01020.
- 4-Hydroxyphenylacetaldehyde <=> 4-Hydroxyphenylacetate. 4-Hydroxyphenylacetaldehyde + NAD+ + H2O <=> 4-Hydroxyphenylacetate + NADH + H+ (R02695, EC 1.2.1.39). Catalysed by phenylacetaldehyde dehydrogenase: bglu_2g00820, bglu_2g00850.
- 3-Fumarylpyruvate => Pyruvate + Fumarate. 3-Fumarylpyruvate + H2O <=> Fumarate + Pyruvate (R01085, EC 3.7.1.20). Catalysed by fumarylpyruvate hydrolase: bglu_2g12290.
- 4-Hydroxyphenylacetate => 3,4-Dihydroxyphenylacetate. 4-Hydroxyphenylacetate + Oxygen + NADH + H+ <=> 3,4-Dihydroxyphenylacetate + NAD+ + H2O (R02698, EC 1.14.14.9). Catalysed by flavin reductase (NADH): bglu_2g00870, bglu_2g17480.
- 2,4-Dihydroxyhept-2-enedioate => Succinate semialdehyde. Succinate semialdehyde + Pyruvate <=> 2,4-Dihydroxyhept-2-enedioate (R01647, EC 4.1.2.52). Catalysed by 4-hydroxy-2-oxoheptanedioate aldolase: bglu_2g13780.
- Succinate semialdehyde => Succinate. Succinate semialdehyde + NAD+ + H2O <=> Succinate + NADH + H+ (R00713, EC 1.2.1.16). Catalysed by succinate-semialdehyde dehydrogenase / glutarate-semialdehyde dehydrogenase: bglu_1g25250, bglu_2g00770, bglu_2g03370, bglu_2g09420, bglu_2g10280, bglu_2g20490.
- Succinate semialdehyde => Succinate. Succinate semialdehyde + NADP+ + H2O <=> Succinate + NADPH + H+ (R00714, EC 1.2.1.16, 1.2.1.79). Catalysed by succinate-semialdehyde dehydrogenase / glutarate-semialdehyde dehydrogenase: bglu_1g25250, bglu_2g00770, bglu_2g03370, bglu_2g09420, bglu_2g10280, bglu_2g20490.
- Dopamine => 3,4-Dihydroxyphenylacetaldehyde. Dopamine + H2O + Oxygen <=> 3,4-Dihydroxyphenylacetaldehyde + Ammonia + Hydrogen peroxide (R04300, EC 1.4.3.-). Catalysed by tyramine oxidase subunit A: bglu_2g01040; tyramine oxidase subunit B: bglu_2g01020.
- 3-Hydroxyphenylacetate => 3,4-Dihydroxyphenylacetate. 3-Hydroxyphenylacetate + Oxygen + NADH + H+ <=> 3,4-Dihydroxyphenylacetate + NAD+ + H2O (R03299, EC 1.14.14.9). Catalysed by flavin reductase (NADH): bglu_2g00870, bglu_2g17480.
- 3,4-Dihydroxyphenylethyleneglycol <=> 3,4-Dihydroxymandelaldehyde. 3,4-Dihydroxyphenylethyleneglycol + NAD+ <=> 3,4-Dihydroxymandelaldehyde + NADH + H+ (R04880, EC 1.1.1.1). Catalysed by S-(hydroxymethyl)glutathione dehydrogenase / alcohol dehydrogenase: bglu_1g29580; alcohol dehydrogenase, propanol-preferring: bglu_2g14520, bglu_2g20380, bglu_2g20480; alcohol dehydrogenase: bglu_2g07050.

The pathway described above: Tyrosine metabolism - Burkholderia glumae BGR1
KEGG pathway bgl00350
Class: Metabolism > Amino acid metabolism

Modules complete in this genome
- Tyrosine degradation, tyrosine => homogentisate (M00044)
